One subsystem of 1206741.4 (emmamglass/ProbioticsAndWomensHealth), a genome-scale metabolic model of Nocardia concava NBRC 100430: 7 reactions and 48 genes.
The model file names no subsystems; reactions are grouped by the subsystem or pathway that their identifiers have in BiGG, VMH, KEGG or MetaCyc, so a group may be only a fragment of its pathway.
Gene identifiers with a prefix, such as nsr:NS506_04852, appear to be sequence matches in KEGG and can belong to other species.

reaction | equation | compartment | EC | gene rule | PMID
3-Hydroxy-9,10-Secoandrosta-1,3,5(10)-Triene-9,17-Dione,Fmnh2:Oxygen Oxidoreductase | 3-HSA + O2 + FMNH2 -> H2O + FMN + 3,4-Dihydroxy-9,10-secoandrosta-1,3,5(10)-triene-9,17-dione | cytosol | 1.14.14.12 | nsr:NS506_04852 or nsr:NS506_04702 or nsr:NS506_06782 or nsr:NS506_01259 or ssyi:EKG83_18725 or nsr:NS506_01262 or nsr:NS506_06809 or rhb:NY08_3127 or nal:B005_2517 or slk:SLUN_17220 or shy:SHJG_3986 | -
3,4-Dihydroxy-9,10-Secoandrosta-1,3,5(10)-Triene-9,17-Dione:Oxygen 4,5-Oxidoreductase (Decyclizing) | 3,4-Dihydroxy-9,10-secoandrosta-1,3,5(10)-triene-9,17-dione + O2 -> 3-Hydroxy-5,9,17-trioxo-4,5:9,10-disecoandrosta-1(10),2-dien-4-oate + H+ | cytosol | 1.13.11.25 | nsr:NS506_06778 or mfj:MFLOJ_07940 or nsr:NS506_01260 | -
4,5:9,10-Diseco-3-Hydroxy-5,9,17-Trioxoandrosta-1(10),2-Diene-4-Oate Hydrolase ( (2Z,4Z)-2-Hydroxyhexa-2,4-Dienoate-Forming) | H2O + 3-Hydroxy-5,9,17-trioxo-4,5:9,10-disecoandrosta-1(10),2-dien-4-oate -> 3-[(3aS,4S,7aS)-7a-methyl-1,5-dioxo-octahydro-1H-inden-4-yl]propanoate + (2Z,4Z)-2-hydroxyhexa-2,4-dienoate + H+ | cytosol | 3.7.1.17 | nsr:NS506_06808 or nsr:NS506_01261 or nno:NONO_c37010 | -
Androsta-1,4-Diene-3,17-Dione,Nadh:Oxygen Oxidoreductase (9Alpha-Hydroxylating) | 1,4-Androstadiene-3,17-dione + NADH + O2 + H+ -> 9alpha-Hydroxyandrosta-1,4-diene-3,17-dione + H2O + NAD | cytosol | 1.14.13.142 | nsr:NS506_06286 or amyy:YIM_36730 or nod:FOH10_14610 or ntp:CRH09_03320 or mrm:A7982_01269 or mauu:NCTC10437_03926 or aqs:DKK66_00835 or nsr:NS506_06779 or nsr:NS506_01263 or mmc:Mmcs_3712 or nno:NONO_c58790 or nno:NONO_c21270 or nsr:NS506_07836 | -
Cholesterol:oxygen oxidoreductase | Cholesterol + O2 -> Cholestenone + H2O2 | cytosol | 1.1.3.6 | nsr:NS506_04792 or nod:FOH10_10635 or cwo:Cwoe_4226 or slt:Slit_1764 or nsr:NS506_05355 or nah:F5544_31345 or nsr:NS506_00950 or nad:NCTC11293_03175 or nsr:NS506_01901 | -
Cholesterol:Nad+ 3-Oxidoreductase | NAD + Cholesterol <-> NADH + H+ + Cholestenone | cytosol | 1.1.1.145, 5.3.3.1 | mphl:MPHLCCUG_04229 or mxe:MYXE_14010 | -
5-androstene-3,17-dione delta5-delta4-isomerase | 5-Androstene-3,17-dione <-> Androstenedione | cytosol | 5.3.3.1 | msg:MSMEI_6613 or nno:NONO_c18580 or nod:FOH10_03995 or nsr:NS506_06879 or ams:AMIS_34110 or nsr:NS506_01301 or not:C7W88_20845 | -

Genes: nsr:NS506_06778, mfj:MFLOJ_07940, nsr:NS506_01260, nsr:NS506_04852, nsr:NS506_04702, nsr:NS506_06782, nsr:NS506_01259, ssyi:EKG83_18725, nsr:NS506_01262, nsr:NS506_06809, rhb:NY08_3127, nal:B005_2517, slk:SLUN_17220, shy:SHJG_3986, nsr:NS506_06286, amyy:YIM_36730, nod:FOH10_14610, ntp:CRH09_03320, mrm:A7982_01269, mauu:NCTC10437_03926, aqs:DKK66_00835, nsr:NS506_06779, nsr:NS506_01263, mmc:Mmcs_3712, nno:NONO_c58790, nno:NONO_c21270, nsr:NS506_07836, nsr:NS506_04792, nod:FOH10_10635, cwo:Cwoe_4226, slt:Slit_1764, nsr:NS506_05355, nah:F5544_31345, nsr:NS506_00950, nad:NCTC11293_03175, nsr:NS506_01901, msg:MSMEI_6613, nno:NONO_c18580, nod:FOH10_03995, nsr:NS506_06879, ams:AMIS_34110, nsr:NS506_01301, not:C7W88_20845, mphl:MPHLCCUG_04229, mxe:MYXE_14010, nsr:NS506_06808, nsr:NS506_01261, nno:NONO_c37010

Subsystem: Steroid degradation